Purine and Pyrimidine Biosynthesis in Jannaschia helgolandensis DSM 14858
Subsystem of EMBL GEMs Jannaschia helgolandensis DSM 14858, a genome-scale metabolic model of Jannaschia helgolandensis DSM 14858. It holds 22 reactions and 20 genes.
The model file names no subsystems; reactions are grouped by the subsystem or pathway that their identifiers have in BiGG, VMH, KEGG or MetaCyc, so a group may be only a fragment of its pathway.

- L-Aspartate + GTP + IMP -> N6-(1,2-Dicarboxyethyl)-AMP + GDP + 2 H+ + Phosphate in the cytosol. Adenylosuccinate synthase (EC 6.3.4.4), encoded by BMY38_RS16535 [WP_092764934_1].
- N6-(1,2-Dicarboxyethyl)-AMP <-> AMP + Fumarate in the cytosol. Adenylsuccinate lyase (EC 4.3.2.2), encoded by purB [WP_092762537_1].
- (S)-2-[5-Amino-1-(5-phospho-D-ribosyl)imidazole-4-carboxamido]succinate <-> 5-Amino-1-(5-Phospho-D-ribosyl)imidazole-4-carboxamide + Fumarate in the cytosol. Adenylosuccinate lyase (EC 4.3.2.2), encoded by purB [WP_092762537_1].
- 10-Formyltetrahydrofolate + 5-Amino-1-(5-Phospho-D-ribosyl)imidazole-4-carboxamide <-> 5-Formamido-1-(5-phospho-D-ribosyl)imidazole-4-carboxamide + 5,6,7,8-Tetrahydrofolate in the cytosol. Phosphoribosylaminoimidazolecarboxamide formyltransferase (EC 2.1.2.3), encoded by purH [WP_092760578_1].
- H2O + IMP <-> 5-Formamido-1-(5-phospho-D-ribosyl)imidazole-4-carboxamide in the cytosol. IMP cyclohydrolase (EC 3.5.4.10), encoded by purH [WP_092760578_1].
- 10-Formyltetrahydrofolate + N1-(5-Phospho-D-ribosyl)glycinamide <-> N2-Formyl-N1-(5-phospho-D-ribosyl)glycinamide + H+ + 5,6,7,8-Tetrahydrofolate in the cytosol. Phosphoribosylglycinamide formyltransferase (EC 2.1.2.2), encoded by purN [WP_092762987_1].
- ATP + N2-Formyl-N1-(5-phospho-D-ribosyl)glycinamide + L-Glutamine + H2O -> ADP + 2-(Formamido)-N1-(5-phospho-D-ribosyl)acetamidine + L-Glutamate + H+ + Phosphate in the cytosol. Phosphoribosylformylglycinamidine synthase (EC 6.3.5.3), encoded by purL [WP_092762308_1] or purQ [WP_092762333_1].
- ATP + 2-(Formamido)-N1-(5-phospho-D-ribosyl)acetamidine -> ADP + 5-amino-1-(5-phospho-D-ribosyl)imidazole + 2 H+ + Phosphate in the cytosol. Phosphoribosylaminoimidazole synthase (EC 6.3.3.1), encoded by purM [WP_092762988_1].
- 5-amino-1-(5-phospho-D-ribosyl)imidazole + ATP + Bicarbonate -> 5-phosphoribosyl-5-carboxyaminoimidazole + ADP + H+ + Phosphate in the cytosol. Phosphoribosylaminoimidazole carboxylase (EC 6.3.4.18), encoded by larB [WP_092760105_1].
- 5-amino-1-(5-phospho-D-ribosyl)imidazole-4-carboxylate <-> 5-phosphoribosyl-5-carboxyaminoimidazole in the cytosol. Phosphoribosylaminoimidazole carboxylase (mutase rxn) (EC 5.4.99.18), encoded by larB [WP_092760105_1] or purE [WP_092764070_1].
- L-Aspartate + Carbamoyl phosphate -> N-Carbamoyl-L-aspartate + H+ + Phosphate in the cytosol. Aspartate carbamoyltransferase (EC 2.1.3.2), encoded by BMY38_RS00380 [WP_092758718_1].
- (S)-Dihydroorotate + H2O <-> N-Carbamoyl-L-aspartate + H+ in the cytosol. Dihydroorotase (EC 3.5.2.3), encoded by pyrC [WP_092758714_1] or pyrC [WP_092762847_1].
- ATP + L-Glutamine + H2O + UTP -> ADP + CTP + L-Glutamate + 2 H+ + Phosphate in the cytosol. CTP synthase (glutamine) (EC 6.3.4.2), encoded by BMY38_RS16545 [WP_092764938_1].
- (S)-Dihydroorotate + Ubiquinone-8 -> Orotate + Ubiquinol-8 in the cytosol. Dihydoorotic acid dehydrogenase (quinone8), no gene assigned.
- Orotidine 5'-phosphate + Diphosphate <-> Orotate + 5-Phospho-alpha-D-ribose 1-diphosphate in the cytosol. Orotate phosphoribosyltransferase (EC 2.4.2.10), encoded by BMY38_RS11165 [WP_092762849_1].
- L-Glutamine + H2O + 5-Phospho-alpha-D-ribose 1-diphosphate -> L-Glutamate + Diphosphate + 5-Phospho-beta-D-ribosylamine in the cytosol. Glutamine phosphoribosyldiphosphate amidotransferase (EC 2.4.2.14), encoded by WP_092762862.1.
- ATP + Glycine + 5-Phospho-beta-D-ribosylamine <-> ADP + N1-(5-Phospho-D-ribosyl)glycinamide + H+ + Phosphate in the cytosol. Phosphoribosylglycinamide synthase (EC 6.3.4.13), encoded by purD [WP_092762954_1] or purM [WP_092762988_1].
- H2O + IMP + NAD+ -> H+ + NADH + Xanthosine 5'-phosphate in the cytosol. IMP dehydrogenase (EC 1.1.1.205), encoded by guaB [WP_092761603_1].
- ATP + Ammonium + Xanthosine 5'-phosphate -> AMP + GMP + 2 H+ + Diphosphate in the cytosol. GMP synthase (EC 6.3.5.2), encoded by guaA [WP_092761824_1] or BMY38_RS16605 [WP_092764957_1].
- ATP + L-Glutamine + H2O + Xanthosine 5'-phosphate -> AMP + L-Glutamate + GMP + 2 H+ + Diphosphate in the cytosol. GMP synthase (EC 6.3.5.2), encoded by guaA [WP_092761824_1] or BMY38_RS16605 [WP_092764957_1].
- H+ + Orotidine 5'-phosphate -> CO2 + UMP in the cytosol. Orotidine-5'-phosphate decarboxylase (EC 4.1.1.23), encoded by pyrF [WP_092760025_1].
- 5-amino-1-(5-phospho-D-ribosyl)imidazole-4-carboxylate + L-Aspartate + ATP -> (S)-2-[5-Amino-1-(5-phospho-D-ribosyl)imidazole-4-carboxamido]succinate + ADP + H+ + Phosphate in the cytosol. Phosphoribosylaminoimidazolesuccinocarboxamide synthase (EC 6.3.2.6), encoded by purC [WP_092762683_1].

Genes: purB, BMY38_RS16535, purH, larB, purE, BMY38_RS00380, BMY38_RS16545, pyrC, purN, WP_092762862.1, guaA, BMY38_RS16605, guaB, pyrF, BMY38_RS11165, purD, purM, purC, purL, purQ